One subsystem of EMBL GEMs Bacillus aurantiacus DSM 18675, a genome-scale metabolic model of Bacillus aurantiacus DSM 18675: 30 reactions and 40 genes.
The model file names no subsystems; reactions are grouped by the subsystem or pathway that their identifiers have in BiGG, VMH, KEGG or MetaCyc, so a group may be only a fragment of its pathway.

reaction | equation | compartment | EC | gene rule | PMID
Adenosylmethionine decarboxylase | S-Adenosyl-L-methionine + H+ => S-Adenosylmethioninamine + CO2 | cytosol | 4.1.1.50 | WP_026690629.1 or WP_035186781.1 | -
Spermidine synthase | S-Adenosylmethioninamine + Putrescine => 5-Methylthioadenosine + H+ + Spermidine | cytosol | 2.5.1.16 | WP_026691632.1 | -
Methylthioadenosine nucleosidase | 5-Methylthioadenosine + H2O => 5-Methylthio-D-ribose + Adenine | cytosol | 3.2.2.9 | WP_026688528.1 or WP_026689133.1 or WP_026690687.1 | -
5-methylthioribose kinase | 5-Methylthio-D-ribose + ATP => ADP + H+ + 5-Methylthio-5-deoxy-D-ribose 1-phosphate | cytosol | 2.7.1.100 | WP_026691543.1 | -
5-methylthioribose-1-phosphate isomerase | 5-Methylthio-5-deoxy-D-ribose 1-phosphate <=> 5-Methylthio-5-deoxy-D-ribulose 1-phosphate | cytosol | 5.3.1.23 | WP_035187467.1 | -
5-Methylthio-5-deoxy-D-ribulose 1-phosphate dehydratase | 5-Methylthio-5-deoxy-D-ribulose 1-phosphate => H2O + 2,3-diketo-5-methylthio-1-phosphopentane | cytosol | 4.2.1.109 | WP_026691549.1 | -
Aminopeptidase (pro-gly) | H2O + L-Prolinylglycine => Glycine + L-Proline | cytosol | - | WP_026689354.1 or WP_084405541.1 | -
Argininosuccinate synthase | L-Aspartate + ATP + L-Citrulline => AMP + N(omega)-(L-Arginino)succinate + H+ + Diphosphate | cytosol | 6.3.4.5 | WP_026690177.1 | -
Argininosuccinate lyase | N(omega)-(L-Arginino)succinate <=> L-Arginine + Fumarate | cytosol | 4.3.2.1 | WP_026690176.1 or WP_051314941.1 | -
Arginine decarboxylase | L-Arginine + H+ => Agmatine + CO2 | cytosol | 4.1.1.19 | WP_026690084.1 | -
Agmatinase | Agmatine + H2O => Putrescine + Urea | cytosol | 3.5.3.11 | WP_026689082.1 or WP_026691631.1 | -
Putrescine Transaminase | 2-Oxoglutarate + Putrescine => 4-Aminobutanal + L-Glutamate | cytosol | 2.6.1.82 | WP_026691158.1 | -
Aminobutyraldehyde dehydrogenase | 4-Aminobutanal + H2O + NAD+ => 4-Aminobutanoate + 2 H+ + NADH | cytosol | 1.2.1.3 | WP_026690060.1 | -
4-aminobutyrate transaminase | 4-Aminobutanoate + 2-Oxoglutarate => L-Glutamate + Succinic semialdehyde | cytosol | 2.6.1.19 | WP_026689572.1 or WP_026691158.1 | -
N-acetylglutamate synthase | Acetyl-CoA + L-Glutamate => N-Acetyl-L-glutamate + CoA + H+ | cytosol | 2.3.1.1 | WP_026691390.1 or WP_035186401.1 | -
Acetylglutamate kinase | N-Acetyl-L-glutamate + ATP => N-Acetyl-L-glutamyl 5-phosphate + ADP | cytosol | 2.7.2.8 | WP_026690182.1 | -
N-acetyl-g-glutamyl-phosphate reductase | N-Acetyl-L-glutamate 5-semialdehyde + NADP+ + Phosphate <=> N-Acetyl-L-glutamyl 5-phosphate + H+ + NADPH | cytosol | 1.2.1.38 | WP_026690184.1 | -
Acetylornithine transaminase | N2-Acetyl-L-ornithine + 2-Oxoglutarate <=> N-Acetyl-L-glutamate 5-semialdehyde + L-Glutamate | cytosol | 2.6.1.11 | WP_026691158.1 or WP_035186887.1 | -
Glutamate 5-kinase | ATP + L-Glutamate => ADP + L-Glutamate 5-phosphate | cytosol | 2.7.2.11 | WP_026688949.1 | -
Glutamate-5-semialdehyde dehydrogenase | L-Glutamate 5-phosphate + H+ + NADPH => L-Glutamate 5-semialdehyde + NADP+ + Phosphate | cytosol | 1.2.1.41 | WP_026688950.1 | -
L-glutamate 5-semialdehyde dehydratase (spontaneous) | L-Glutamate 5-semialdehyde => 1-Pyrroline-5-carboxylate + H+ + H2O | cytosol | - | none (spontaneous) | -
1-pyrroline-5-carboxylate dehydrogenase | 1-Pyrroline-5-carboxylate + 2 H2O + NAD+ => L-Glutamate + H+ + NADH | cytosol | 1.5.1.12 | WP_026688746.1 | -
2-keto-4-methylthiobutyrate transamination | L-Glutamate + 2-keto-4-methylthiobutyrate => 2-Oxoglutarate + L-Methionine | cytosol | 2.6.1.5, 2.6.1.57 | WP_026690377.1 | -
Ornithine transaminase | 2-Oxoglutarate + Ornithine => L-Glutamate + L-Glutamate 5-semialdehyde | cytosol | 2.6.1.13 | WP_035186887.1 | -
Pyrroline-5-carboxylate reductase | 1-Pyrroline-5-carboxylate + 2 H+ + NADPH => NADP+ + L-Proline | cytosol | 1.5.1.2 | WP_026688948.1 or WP_026690734.1 or WP_051314669.1 | -
Glutamate 5 semialdehyde dehydrogenase | L-Glutamate 5-phosphate + H+ + NADH => L-Glutamate 5-semialdehyde + NAD+ + Phosphate | cytosol | 1.2.1.41 | WP_026688950.1 | -
Succinate-semialdehyde dehydrogenase (NAD) | H2O + NAD+ + Succinic semialdehyde => 2 H+ + NADH + Succinate | cytosol | 1.2.1.24 | WP_026690832.1 | -
Succinate-semialdehyde dehydrogenase (NADP) | H2O + NADP+ + Succinic semialdehyde => 2 H+ + NADPH + Succinate | cytosol | 1.2.1.79 | WP_026689573.1 or WP_026690451.1 or WP_026690832.1 | -
Carbamoyl-phosphate synthase (glutamine-hydrolysing) | 2 ATP + L-Glutamine + H2O + Bicarbonate => 2 ADP + Carbamoyl phosphate + L-Glutamate + 2 H+ + Phosphate | cytosol | 6.3.5.5 | (WP_026689969.1 and WP_026689970.1) or (WP_026690179.1 and WP_026690180.1) | -
Ornithine cyclodeaminase | Ornithine => Ammonium + L-Proline | cytosol | 4.3.1.12 | WP_026691466.1 | -

Subsystem: Arginine and proline metabolism